Hopanoid biosynthesis in Kribbella capetownensis

Class: Secondary metabolite biosynthesis. Proteins placed by automatic annotation (unreviewed entries).

Other members. Genes: shc (E0H75_20365, A0A4R0JNU5)
